Phytohormone action > strigolactone > perception and signal transduction > signal transducer (MAX2)
Marchantia polymorpha, MapMan bin assignment (PLAZA 5.0)

Identifier: 11.9.2.2
Parent bin: Phytohormone action > strigolactone > perception and signal transduction

Genes assigned to this bin (1):
- Mapoly0113s0006
